EMBL GEMs Rhodomicrobium vannielii ATCC 17100: Nucleotides and nucleic acids
Organism: Rhodomicrobium vannielii ATCC 17100
3 reactions and 4 genes.
The model file names no subsystems; reactions are grouped by the subsystem or pathway that their identifiers have in BiGG, VMH, KEGG or MetaCyc, so a group may be only a fragment of its pathway.

- ATP + Deoxycytidine -> ADP + DCMP + H+ in the cytosol. Deoxycytidine kinase (EC 2.7.1.145, 2.7.1.213, 2.7.1.74), no gene assigned.
- ATP + N2-Formyl-N1-(5-phospho-D-ribosyl)glycinamide + L-Glutamine + H2O -> ADP + 2-(Formamido)-N1-(5-phospho-D-ribosyl)acetamidine + L-Glutamate + 2 H+ + Phosphate in the cytosol. Phosphoribosylformylglycinamidine synthase (EC 6.3.5.3), encoded by WP_013418125.1 and WP_013418127.1 and WP_013418128.1.
- ATP + 2-(Formamido)-N1-(5-phospho-D-ribosyl)acetamidine -> ADP + 5-amino-1-(5-phospho-D-ribosyl)imidazole + H+ + Phosphate in the cytosol. Phosphoribosylaminoimidazole synthetase (EC 6.3.3.1), encoded by WP_013418971.1.